Organism: Pedobacter hiemivivus. Proteins placed by automatic annotation (unreviewed entries).

Sub-pathway: D-xylulose 5-phosphate from L-arabinose (bacterial route)
Step 1 of 3: L-arabinose isomerase (EC 5.3.1.4). Genes: araA (EZ444_01150, A0A4R0NK54)
  beta-L-arabinopyranose = L-ribulose [RHEA:14821]

Pathway: L-arabinose degradation via L-ribulose (carbohydrate degradation) in Pedobacter hiemivivus.
